Organism: Sorghum bicolor
Source: MapMan bin assignment (PLAZA 5.0)

Genes assigned to this bin (1):
- LOC8058917 (steroid 5-alpha-reductase DET2)

MapMan bin: Phytohormone action > brassinosteroid > biosynthesis > steroid 5-alpha-reductase (DET2)
Identifier: 11.3.1.3
Parent bin: Phytohormone action > brassinosteroid > biosynthesis
